L484_013686 targets
Morus notabilis, PlantRegMap

Method: promoter motif matches that lie in conserved elements or pass the FunTFBS conservation filter

Targets with a functional binding site (FunTFBS) (3):
L484_009835 L484_013015 L484_018054

Targets with a motif in a conserved element (50):
L484_022110, L484_017700, L484_003544, L484_007192, L484_017377, L484_004235, L484_013516, L484_001393, L484_016942, L484_015671, L484_009010, L484_019402, L484_004703, L484_005812, L484_014324, L484_012870, L484_023977, L484_014304, L484_025629, L484_026387, L484_009438, L484_014661, L484_001394, L484_025784, L484_024819,
L484_017078, L484_021757, L484_008626, L484_023779, L484_013581, L484_020151, L484_007869, L484_008243, L484_005218, L484_000661, L484_020016, L484_005217, L484_015673, L484_011858, L484_008242, L484_005848, L484_020163, L484_009879, L484_020411, L484_012065, L484_007149, L484_006462, L484_003356, L484_012066, L484_024854
